One subsystem of EMBL GEMs Sinomonas mesophila MPKL 26, a genome-scale metabolic model of Sinomonas mesophila MPKL 26: 4 reactions and 5 genes.
The model file names no subsystems; reactions are grouped by the subsystem or pathway that their identifiers have in BiGG, VMH, KEGG or MetaCyc, so a group may be only a fragment of its pathway.

1. L-alanine dehydrogenase, EC 1.4.1.1
   L-Alanine + H2O + Nicotinamide adenine dinucleotide → H+ + Nicotinamide adenine dinucleotide - reduced + Ammonium + Pyruvate  (cytosol)
   Genes: WP_077488867.1

2. Pyridoxal-5-phosphate synthase
   Glyceraldehyde 3-phosphate + L-Glutamine + Alpha-D-Ribose 5-phosphate → L-Glutamate + H+ + 3 H2O + Phosphate + Pyridoxal 5'-phosphate  (cytosol)

3. Ornithine transacetylase, EC 2.3.1.35
   N2-Acetyl-L-ornithine + L-Glutamate ⇌ N-Acetyl-L-glutamate + Ornithine  (cytosol)
   Genes: WP_077488939.1 or WP_077489241.1

4. PUTA3, EC 1.2.1.88
   L-Glutamate 5-semialdehyde + H2O + Nicotinamide adenine dinucleotide → L-Glutamate + 2 H+ + Nicotinamide adenine dinucleotide - reduced  (cytosol)
   Genes: WP_077488216.1 or WP_077488690.1

Genes: WP_077488867.1, WP_077488939.1, WP_077489241.1, WP_077488216.1, WP_077488690.1

Subsystem: Amino Acid Metabolism